Organism: Acinetobacter variabilis. Proteins placed by automatic annotation (unreviewed entries).

Sub-pathway: precorrin-2 from uroporphyrinogen III
Step 1 of 1: uroporphyrinogen-III C-methyltransferase (EC 2.1.1.107); precorrin-2 dehydrogenase (EC 1.3.1.76); sirohydrochlorin ferrochelatase (EC 4.99.1.4). Genes: cysG (F969_02795, N8VF71)
  uroporphyrinogen III + 2 S-adenosyl-L-methionine = precorrin-2 + 2 S-adenosyl-L-homocysteine + H(+) [RHEA:32459]
  precorrin-2 + NAD(+) = sirohydrochlorin + NADH + 2 H(+) [RHEA:15613]
  siroheme + 2 H(+) = sirohydrochlorin + Fe(2+) [RHEA:24360]

Pathway: siroheme biosynthesis (porphyrin-containing compound metabolism) in Acinetobacter variabilis.
